L-kynurenine degradation in Dictyobacter alpinus

Class: Amino-acid degradation. Proteins placed by automatic annotation (unreviewed entries).

Sub-pathway: L-alanine and anthranilate from L-kynurenine
Step 1 of 1: kynureninase (EC 3.7.1.3). Genes: kynU (KDA_69910, A0A402BJI4)
  3-hydroxy-L-kynurenine + H2O = 3-hydroxyanthranilate + L-alanine + H(+) [RHEA:25143]
  L-kynurenine + H2O = anthranilate + L-alanine + H(+) [RHEA:16813]
